Glycerophospholipid metabolism in Paenibacillus macerans 8244
Subsystem of EMBL GEMs Paenibacillus macerans 8244, a genome-scale metabolic model of Paenibacillus macerans 8244. It holds 94 reactions and 16 genes.
The model file names no subsystems; reactions are grouped by the subsystem or pathway that their identifiers have in BiGG, VMH, KEGG or MetaCyc, so a group may be only a fragment of its pathway.

- Dodecanoyl-ACP (n-C12:0ACP) + H+ + Phosphate → Acyl carrier protein + Dodecanoly-phosphate (n-C12:0) in the cytosol. Acyl-(acyl carrier protein):phosphate acyltransferase (C12:0), encoded by plsX.
- Dodecanoly-phosphate (n-C12:0) + Glycerol 3-phosphate → 1-dodecanoyl-sn-glycerol 3-phosphate + H+ + Phosphate in the cytosol. Acyl-phosphate:glycerol-3-phosphate acyltransferase (C12:0), encoded by plsY.
- 1-dodecanoyl-sn-glycerol 3-phosphate + Dodecanoyl-ACP (n-C12:0ACP) → Acyl carrier protein + 1,2-didodecanoyl-sn-glycerol 3-phosphate in the cytosol. 1-tetradecanoyl-sn-glycerol 3-phosphate O-acyltransferase (n-C12:0) (EC 2.3.1.51), no gene assigned.
- CTP + H+ + 1,2-didodecanoyl-sn-glycerol 3-phosphate → CDP-1,2-didodecanoylglycerol + Diphosphate in the cytosol. CDP-diacylglycerol synthetase (n-C12:0) (EC 2.7.7.41), encoded by DYE26_RS24880 or DYE26_RS03840.
- CDP-1,2-didodecanoylglycerol + Glycerol 3-phosphate → CMP + H+ + Phosphatidylglycerophosphate (didodecanoyl, n-C12:0) in the cytosol. Phosphatidylglycerol synthase (n-C12:0) (EC 2.7.8.5), no gene assigned.
- H2O + Phosphatidylglycerophosphate (didodecanoyl, n-C12:0) → Phosphatidylglycerol (didodecanoyl, n-C12:0) + Phosphate in the cytosol. Phosphatidylglycerol phosphate phosphatase (n-C14:0) (EC 3.1.3.27), no gene assigned.
- CDP-1,2-didodecanoylglycerol + L-Serine → CMP + H+ + Phosphatidylserine (didodecanoyl, n-C12:0) in the cytosol. Phosphatidylserine syntase (n-C12:0) (EC 2.7.8.8), encoded by pssA.
- H+ + Phosphatidylserine (didodecanoyl, n-C12:0) → CO2 + Phosphatidylethanolamine (didodecanoyl, n-C12:0) in the cytosol. Phosphatidylserine decarboxylase (n-C12:0) (EC 4.1.1.65), no gene assigned.
- H+ + Myristoyl-ACP (n-C14:0ACP) + Phosphate → Acyl carrier protein + Tetradecanoyl-phosphate (n-C14:0) in the cytosol. Acyl-(acyl carrier protein):phosphate acyltransferase (C14:0), encoded by plsX.
- Glycerol 3-phosphate + Tetradecanoyl-phosphate (n-C14:0) → 1-tetradecanoyl-sn-glycerol 3-phosphate + H+ + Phosphate in the cytosol. Acyl-phosphate:glycerol-3-phosphate acyltransferase (C14:0), encoded by plsY.
- 1-tetradecanoyl-sn-glycerol 3-phosphate + Myristoyl-ACP (n-C14:0ACP) → Acyl carrier protein + 1,2-ditetradecanoyl-sn-glycerol 3-phosphate in the cytosol. 1-tetradecanoyl-sn-glycerol 3-phosphate O-acyltransferase (n-C14:0) (EC 2.3.1.51), no gene assigned.
- CTP + H+ + 1,2-ditetradecanoyl-sn-glycerol 3-phosphate → CDP-1,2-ditetradecanoylglycerol + Diphosphate in the cytosol. CDP-diacylglycerol synthetase (n-C14:0) (EC 2.7.7.41), encoded by DYE26_RS24880 or DYE26_RS03840.
- CDP-1,2-ditetradecanoylglycerol + Glycerol 3-phosphate → CMP + H+ + Phosphatidylglycerophosphate (ditetradecanoyl, n-C14:0) in the cytosol. Phosphatidylglycerol synthase (n-C14:0), no gene assigned.
- H2O + Phosphatidylglycerophosphate (ditetradecanoyl, n-C14:0) → Phosphatidylglycerol (ditetradecanoyl, n-C14:0) + Phosphate in the cytosol. Phosphatidylglycerol phosphate phosphatase (n-C14:0), no gene assigned.
- CDP-1,2-ditetradecanoylglycerol + L-Serine → CMP + H+ + Phosphatidylserine (ditetradecanoyl, n-C14:0) in the cytosol. Phosphatidylserine syntase (n-C14:0), encoded by pssA.
- H+ + Phosphatidylserine (ditetradecanoyl, n-C14:0) → CO2 + Phosphatidylethanolamine (ditetradecanoyl, n-C14:0) in the cytosol. Phosphatidylserine decarboxylase (n-C14:0), no gene assigned.
- H2O + 1,2-ditetradecanoyl-sn-glycerol 3-phosphate → 1,2-Diacyl-sn-glycerol (ditetradecanoyl, n-C14:0) + Phosphate in the cytosol. Phosphatidate phosphatase (n-C14:0), no gene assigned.
- 1,2-Diacyl-sn-glycerol (ditetradecanoyl, n-C14:0) + ATP → ADP + H+ + 1,2-ditetradecanoyl-sn-glycerol 3-phosphate in the cytosol. Diacylglycerol kinase (n-C14:0), encoded by DYE26_RS00540.
- H+ + Phosphate + Cis-tetradec-7-enoyl-[acyl-carrier protein] (n-C14:1) → Acyl carrier protein + Tetradecanoyl-phosphate (n-C14:1) in the cytosol. Acyl-(acyl carrier protein):phosphate acyltransferase (C14:1), encoded by plsX.
- H2O + Tetradecanoyl-phosphate (n-C14:1) → 2 H+ + Phosphate + Tetradecenoate (n-C14:1) in the cytosol. Acylphosphatase (C14:1), no gene assigned.
- H+ + Palmitoyl-ACP (n-C16:0ACP) + Phosphate → Acyl carrier protein + Hexadecanoyl-phosphate (n-C16:0) in the cytosol. Acyl-(acyl carrier protein):phosphate acyltransferase (C16:0), encoded by plsX.
- Glycerol 3-phosphate + Hexadecanoyl-phosphate (n-C16:0) → 1-hexadecanoyl-sn-glycerol 3-phosphate + H+ + Phosphate in the cytosol. Acyl-phosphate:glycerol-3-phosphate acyltransferase (C16:0), encoded by plsY.
- 1-hexadecanoyl-sn-glycerol 3-phosphate + Palmitoyl-ACP (n-C16:0ACP) → Acyl carrier protein + 1,2-dihexadecanoyl-sn-glycerol 3-phosphate in the cytosol. 1-hexadecanoyl-sn-glycerol 3-phosphate O-acyltransferase (n-C16:0) (EC 2.3.1.51), encoded by DYE26_RS02420.
- CTP + H+ + 1,2-dihexadecanoyl-sn-glycerol 3-phosphate → CDP-1,2-dihexadecanoylglycerol + Diphosphate in the cytosol. CDP-diacylglycerol synthetase (n-C16:0) (EC 2.7.7.41), encoded by DYE26_RS24880 or DYE26_RS03840.
- CDP-1,2-dihexadecanoylglycerol + L-Serine → CMP + H+ + Phosphatidylserine (dihexadecanoyl, n-C16:0) in the cytosol. Phosphatidylserine syntase (n-C16:0) (EC 2.7.8.8), encoded by pssA.
- H+ + Phosphatidylserine (dihexadecanoyl, n-C16:0) → CO2 + Phosphatidylethanolamine (dihexadecanoyl, n-C16:0) in the cytosol. Phosphatidylserine decarboxylase (n-C16:0) (EC 4.1.1.65), no gene assigned.
- H2O + 1,2-dihexadecanoyl-sn-glycerol 3-phosphate → 1,2-Diacyl-sn-glycerol (dihexadecanoyl, n-C16:0) + Phosphate in the cytosol. Phosphatidate phosphatase (n-C16:0) (EC 3.1.3.4), no gene assigned.
- 1,2-Diacyl-sn-glycerol (dihexadecanoyl, n-C16:0) + ATP → ADP + H+ + 1,2-dihexadecanoyl-sn-glycerol 3-phosphate in the cytosol. Diacylglycerol kinase (n-C16:0) (EC 2.7.1.107), encoded by DYE26_RS00540.
- H+ + Cis-hexadec-9-enoyl-[acyl-carrier protein] (n-C16:1) + Phosphate → Acyl carrier protein + Hexadecanoyl-phosphate (n-C16:1) in the cytosol. Acyl-(acyl carrier protein):phosphate acyltransferase (C16:1), encoded by plsX.
- Glycerol 3-phosphate + Hexadecanoyl-phosphate (n-C16:1) → 1-hexadec-9-enoyl-sn-glycerol 3-phosphate + H+ + Phosphate in the cytosol. Acyl-phosphate:glycerol-3-phosphate acyltransferase (C16:1), encoded by plsY.
- 1-hexadec-9-enoyl-sn-glycerol 3-phosphate + Cis-hexadec-9-enoyl-[acyl-carrier protein] (n-C16:1) → Acyl carrier protein + 1,2-dihexadec-9-enoyl-sn-glycerol 3-phosphate in the cytosol. 1-hexadec-7-enoyl-sn-glycerol 3-phosphate O-acyltransferase (n-C16:1) (EC 2.3.1.51), encoded by DYE26_RS02420.
- CTP + H+ + 1,2-dihexadec-9-enoyl-sn-glycerol 3-phosphate → CDP-1,2-dihexadec-9-enoylglycerol + Diphosphate in the cytosol. CDP-diacylglycerol synthetase (n-C16:1) (EC 2.7.7.41), encoded by DYE26_RS24880 or DYE26_RS03840.
- CDP-1,2-dihexadec-9-enoylglycerol + L-Serine → CMP + H+ + Phosphatidylserine (dihexadec-9-enoyl, n-C16:1) in the cytosol. Phosphatidylserine syntase (n-C16:1) (EC 2.7.8.8), encoded by pssA.
- H+ + Phosphatidylserine (dihexadec-9-enoyl, n-C16:1) → CO2 + Phosphatidylethanolamine (dihexadec-9enoyl, n-C16:1) in the cytosol. Phosphatidylserine decarboxylase (n-C16:1) (EC 4.1.1.65), no gene assigned.
- H2O + 1,2-dihexadec-9-enoyl-sn-glycerol 3-phosphate → 1,2-Diacyl-sn-glycerol (dihexadec-9-enoyl, n-C16:1) + Phosphate in the cytosol. Phosphatidate phosphatase (n-C16:1), no gene assigned.
- 1,2-Diacyl-sn-glycerol (dihexadec-9-enoyl, n-C16:1) + ATP → ADP + H+ + 1,2-dihexadec-9-enoyl-sn-glycerol 3-phosphate in the cytosol. Diacylglycerol kinase (n-C16:1), encoded by DYE26_RS00540.
- H+ + Octadecanoyl-ACP (n-C18:0ACP) + Phosphate → Acyl carrier protein + Octadecanoyl-phosphate (n-C18:0) in the cytosol. Acyl-(acyl carrier protein):phosphate acyltransferase (C18:0), encoded by plsX.
- Glycerol 3-phosphate + Octadecanoyl-phosphate (n-C18:0) → 1-octadecanoyl-sn-glycerol 3-phosphate + H+ + Phosphate in the cytosol. Acyl-phosphate:glycerol-3-phosphate acyltransferase (C18:0), encoded by plsY.
- 1-octadecanoyl-sn-glycerol 3-phosphate + Octadecanoyl-ACP (n-C18:0ACP) → Acyl carrier protein + 1,2-dioctadecanoyl-sn-glycerol 3-phosphate in the cytosol. 1-octadecanoyl-sn-glycerol 3-phosphate O-acyltransferase (n-C18:0) (EC 2.3.1.51), encoded by DYE26_RS02420.
- CTP + H+ + 1,2-dioctadecanoyl-sn-glycerol 3-phosphate → CDP-1,2-dioctadecanoylglycerol + Diphosphate in the cytosol. CDP-diacylglycerol synthetase (n-C18:0) (EC 2.7.7.41), encoded by DYE26_RS24880 or DYE26_RS03840.
- CDP-1,2-dioctadecanoylglycerol + L-Serine → CMP + H+ + Phosphatidylserine (dioctadecanoyl, n-C18:0) in the cytosol. Phosphatidylserine syntase (n-C18:0) (EC 2.7.8.8), encoded by pssA.
- H+ + Phosphatidylserine (dioctadecanoyl, n-C18:0) → CO2 + Phosphatidylethanolamine (dioctadecanoyl, n-C18:0) in the cytosol. Phosphatidylserine decarboxylase (n-C18:0) (EC 4.1.1.65), no gene assigned.
- H+ + Cis-octadec-11-enoyl-[acyl-carrier protein] (n-C18:1) + Phosphate → Acyl carrier protein + Octadecanoyl-phosphate (n-C18:1) in the cytosol. Acyl-(acyl carrier protein):phosphate acyltransferase (C18:1), encoded by plsX.
- Glycerol 3-phosphate + Octadecanoyl-phosphate (n-C18:1) → 1-octadec-11-enoyl-sn-glycerol 3-phosphate + H+ + Phosphate in the cytosol. Acyl-phosphate:glycerol-3-phosphate acyltransferase (C18:1), encoded by plsY.
- 1-octadec-11-enoyl-sn-glycerol 3-phosphate + Cis-octadec-11-enoyl-[acyl-carrier protein] (n-C18:1) → Acyl carrier protein + 1,2-dioctadec-11-enoyl-sn-glycerol 3-phosphate in the cytosol. 1-octadec-7-enoyl-sn-glycerol 3-phosphate O-acyltransferase (n-C18:1) (EC 2.3.1.51), encoded by DYE26_RS02420.
- CTP + H+ + 1,2-dioctadec-11-enoyl-sn-glycerol 3-phosphate → CDP-1,2-dioctadec-11-enoylglycerol + Diphosphate in the cytosol. CDP-diacylglycerol synthetase (n-C18:1) (EC 2.7.7.41), encoded by DYE26_RS24880 or DYE26_RS03840.
- CDP-1,2-dioctadec-11-enoylglycerol + L-Serine → CMP + H+ + Phosphatidylserine (dioctadec-11-enoyl, n-C18:1) in the cytosol. Phosphatidylserine syntase (n-C18:1) (EC 2.7.8.8), encoded by pssA.
- H+ + Phosphatidylserine (dioctadec-11-enoyl, n-C18:1) → CO2 + Phosphatidylethanolamine (dioctadec-11-enoyl, n-C18:1) in the cytosol. Phosphatidylserine decarboxylase (n-C18:1) (EC 4.1.1.65), no gene assigned.
- H2O + 1,2-dioctadec-11-enoyl-sn-glycerol 3-phosphate → 1,2-Diacyl-sn-glycerol (dioctadec-11-enoyl, n-C18:1) + Phosphate in the cytosol. Phosphatidate phosphatase (n-C18:1), no gene assigned.
- 1,2-Diacyl-sn-glycerol (dioctadec-11-enoyl, n-C18:1) + ATP → ADP + H+ + 1,2-dioctadec-11-enoyl-sn-glycerol 3-phosphate in the cytosol. Diacylglycerol kinase (n-C18:1), encoded by DYE26_RS00540.
- Acetol + H+ + NADH → (R)-Propane-1,2-diol + NAD+ in the cytosol. Aldose reductase (acetol), encoded by DYE26_RS08890 or DYE26_RS16865.
- 1,2-Diacyl-sn-glycerol (didodecanoyl, n-C12:0) + ATP → ADP + H+ + 1,2-didodecanoyl-sn-glycerol 3-phosphate in the cytosol. Diacylglycerol kinase (n-C12:0), encoded by DYE26_RS00540.
- 1,2-Diacyl-sn-glycerol (dioctadecanoyl, n-C18:0) + ATP → ADP + H+ + 1,2-dioctadecanoyl-sn-glycerol 3-phosphate in the cytosol. Diacylglycerol kinase (n-C18:0), encoded by DYE26_RS00540.
- Glycerophosphoserine + H2O → Glycerol 3-phosphate + H+ + L-Serine in the cytosol. Glycerophosphodiester phosphodiesterase (Glycerophosphoserine) (EC 3.1.4.46), encoded by DYE26_RS04585 or DYE26_RS12380.
- Dodecanoyl-ACP (n-C12:0ACP) + Glycerol 3-phosphate → 1-dodecanoyl-sn-glycerol 3-phosphate + Acyl carrier protein in the cytosol. Glycerol-3-phosphate acyltransferase (C12:0) (EC 2.3.1.15), encoded by plsX.
- Glycerol 3-phosphate + Myristoyl-ACP (n-C14:0ACP) → 1-tetradecanoyl-sn-glycerol 3-phosphate + Acyl carrier protein in the cytosol. Glycerol-3-phosphate acyltransferase (C14:0) (EC 2.3.1.15), encoded by plsX.
- Glycerol 3-phosphate + Palmitoyl-ACP (n-C16:0ACP) → 1-hexadecanoyl-sn-glycerol 3-phosphate + Acyl carrier protein in the cytosol. Glycerol-3-phosphate acyltransferase (C16:0) (EC 2.3.1.15), encoded by plsY or plsX.
- Glycerol 3-phosphate + Cis-hexadec-9-enoyl-[acyl-carrier protein] (n-C16:1) → 1-hexadec-9-enoyl-sn-glycerol 3-phosphate + Acyl carrier protein in the cytosol. Glycerol-3-phosphate acyltransferase (C16:1) (EC 2.3.1.15), encoded by plsY or plsX.
- Glycerol 3-phosphate + Octadecanoyl-ACP (n-C18:0ACP) → 1-octadecanoyl-sn-glycerol 3-phosphate + Acyl carrier protein in the cytosol. Glycerol-3-phosphate acyltransferase (C18:0) (EC 2.3.1.15), encoded by plsY or plsX.
- Glycerol 3-phosphate + Cis-octadec-11-enoyl-[acyl-carrier protein] (n-C18:1) → 1-octadec-11-enoyl-sn-glycerol 3-phosphate + Acyl carrier protein in the cytosol. Glycerol-3-phosphate acyltransferase (C18:1) (EC 2.3.1.15), encoded by plsY or plsX.
- Glycerol 3-phosphate + NAD+ ⇌ Dihydroxyacetone phosphate + H+ + NADH in the cytosol. Glycerol-3-phosphate dehydrogenase (NAD) (EC 1.1.1.94), encoded by DYE26_RS02440.
- Glycerol 3-phosphate + Menaquinone 7 → Dihydroxyacetone phosphate + Menaquinol 7 in the cytosol. Glycerol 3 phosphate dehydrogenase  menaquinone 7, encoded by DYE26_RS13415.
- 2-hexadec-9-enoyl-sn-glycerol 3-phosphate + H2O → Glycerol 3-phosphate + 2 H+ + Hexadecenoate (n-C16:1) in the cytosol. Lysophospholipase L2 (2-acylglycerophosphotidate, n-C16:1), no gene assigned.
- 2-Acyl-sn-glycero-3-phosphoethanolamine (n-C12:0) + H2O → Dodecanoate (n-C12:0) + Sn-Glycero-3-phosphoethanolamine + H+ in the cytosol. Lysophospholipase L2 (2-acylglycerophosphoethanolamine, n-C12:0), no gene assigned.
- Sn-Glycero-3-phosphoethanolamine + H2O → Ethanolamine + Glycerol 3-phosphate + H+ in the cytosol. Glycerophosphodiester phosphodiesterase (Glycerophosphoethanolamine) (EC 3.1.4.46), encoded by DYE26_RS04585 or DYE26_RS19870 or DYE26_RS12380.
- 2-Acyl-sn-glycero-3-phosphoethanolamine (n-C14:0) + H2O → Sn-Glycero-3-phosphoethanolamine + H+ + Tetradecanoate (n-C14:0) in the cytosol. Lysophospholipase L2 (2-acylglycerophosphoethanolamine, n-C14:0), no gene assigned.
- 2-Acyl-sn-glycero-3-phosphoethanolamine (n-C16:0) + H2O → Sn-Glycero-3-phosphoethanolamine + H+ + Hexadecanoate (n-C16:0) in the cytosol. Lysophospholipase L2 (2-acylglycerophosphoethanolamine, n-C16:0) (EC 3.1.1.5), encoded by DYE26_RS14565.
- 2-Acyl-sn-glycero-3-phosphoglycerol (n-C16:0) + ATP + Hexadecanoate (n-C16:0) → AMP + Phosphatidylglycerol (dihexadecanoyl, n-C16:0) + Diphosphate in the cytosol. 2-acyl-glycerophospho-glycerol acyltransferase (n-C16:0), encoded by DYE26_RS15295.
- 2-Acyl-sn-glycero-3-phosphoethanolamine (n-C16:1) + H2O → Sn-Glycero-3-phosphoethanolamine + H+ + Hexadecenoate (n-C16:1) in the cytosol. Lysophospholipase L2 (2-acylglycerophosphoethanolamine, n-C16:1), no gene assigned.
- 2-Acyl-sn-glycero-3-phosphoethanolamine (n-C18:0) + H2O → Sn-Glycero-3-phosphoethanolamine + H+ + Octadecanoate (n-C18:0) in the cytosol. Lysophospholipase L2 (2-acylglycerophosphoethanolamine, n-C18:0) (EC 3.1.1.5), encoded by DYE26_RS14565.
- 2-Acyl-sn-glycero-3-phosphoethanolamine (n-C18:1) + H2O → Sn-Glycero-3-phosphoethanolamine + H+ + Octadecenoate (n-C18:1) in the cytosol. Lysophospholipase L2 (2-acylglycerophosphoethanolamine, n-C18:1), no gene assigned.
- 2-Acyl-sn-glycero-3-phosphoglycerol (n-C12:0) + H2O → Dodecanoate (n-C12:0) + Glycerophosphoglycerol + H+ in the cytosol. Lysophospholipase L2 (2-acylglycerophosphoglycerol, n-C12:0), no gene assigned.
- Glycerophosphoglycerol + H2O → Glycerol + Glycerol 3-phosphate + H+ in the cytosol. Glycerophosphodiester phosphodiesterase (Glycerophosphoglycerol) (EC 3.1.4.46), encoded by DYE26_RS04585 or DYE26_RS19870 or DYE26_RS12380.
- 2-Acyl-sn-glycero-3-phosphoglycerol (n-C14:0) + H2O → Glycerophosphoglycerol + H+ + Tetradecanoate (n-C14:0) in the cytosol. Lysophospholipase L2 (2-acylglycerophosphoglycerol, n-C14:0), no gene assigned.
- H2O + 1,2-didodecanoyl-sn-glycerol 3-phosphate → 1,2-Diacyl-sn-glycerol (didodecanoyl, n-C12:0) + Phosphate in the periplasm. Phosphatidate phosphatase (periplasmic, n-C12:0), no gene assigned.
- H2O + 1,2-ditetradecanoyl-sn-glycerol 3-phosphate → 1,2-Diacyl-sn-glycerol (ditetradecanoyl, n-C14:0) + Phosphate in the periplasm. Phosphatidate phosphatase (periplasmic, n-C14:0), no gene assigned.
- H2O + 1,2-dioctadecanoyl-sn-glycerol 3-phosphate → 1,2-Diacyl-sn-glycerol (dioctadecanoyl, n-C18:0) + Phosphate in the periplasm. Phosphatidate phosphatase (periplasmic, n-C18:0), no gene assigned.
- H2O + 1,2-dihexadec-9-enoyl-sn-glycerol 3-phosphate → 2-hexadec-9-enoyl-sn-glycerol 3-phosphate + Hexadecenoate (n-C16:1) in the periplasm. Phospholipase A1 (phosphatidate, n-C16:1) (periplasm), no gene assigned.
- H2O + Phosphatidylethanolamine (didodecanoyl, n-C12:0) → 2-Acyl-sn-glycero-3-phosphoethanolamine (n-C12:0) + Dodecanoate (n-C12:0) + H+ in the periplasm. Phospholipase A1 (phosphatidylethanolamine, n-C12:0) (periplasm), no gene assigned.
- H2O + Phosphatidylethanolamine (ditetradecanoyl, n-C14:0) → 2-Acyl-sn-glycero-3-phosphoethanolamine (n-C14:0) + H+ + Tetradecanoate (n-C14:0) in the periplasm. Phospholipase A1 (phosphatidylethanolamine, n-C14:0) (periplasm), no gene assigned.
- H2O + Phosphatidylethanolamine (dihexadecanoyl, n-C16:0) → 2-Acyl-sn-glycero-3-phosphoethanolamine (n-C16:0) + H+ + Hexadecanoate (n-C16:0) in the periplasm. Phospholipase A1 (phosphatidylethanolamine, n-C16:0) (periplasm) (EC 3.1.1.32), no gene assigned.
- H2O + Phosphatidylethanolamine (dihexadec-9enoyl, n-C16:1) → 2-Acyl-sn-glycero-3-phosphoethanolamine (n-C16:1) + H+ + Hexadecenoate (n-C16:1) in the periplasm. Phospholipase A1 (phosphatidylethanolamine, n-C16:1) (periplasm), no gene assigned.
- H2O + Phosphatidylethanolamine (dioctadecanoyl, n-C18:0) → 2-Acyl-sn-glycero-3-phosphoethanolamine (n-C18:0) + H+ + Octadecanoate (n-C18:0) in the periplasm. Phospholipase A1 (phosphatidylethanolamine, n-C18:0) (periplasm) (EC 3.1.1.32), no gene assigned.
- H2O + Phosphatidylethanolamine (dioctadec-11-enoyl, n-C18:1) → 2-Acyl-sn-glycero-3-phosphoethanolamine (n-C18:1) + H+ + Octadecenoate (n-C18:1) in the periplasm. Phospholipase A1 (phosphatidylethanolamine, n-C18:1) (periplasm), no gene assigned.
- H2O + Phosphatidylglycerol (didodecanoyl, n-C12:0) → 2-Acyl-sn-glycero-3-phosphoglycerol (n-C12:0) + Dodecanoate (n-C12:0) + H+ in the periplasm. Phospholipase A1 (phosphatidylglycerol, n-C12:0) (periplasm), no gene assigned.
- H2O + Phosphatidylglycerol (ditetradecanoyl, n-C14:0) → 2-Acyl-sn-glycero-3-phosphoglycerol (n-C14:0) + H+ + Tetradecanoate (n-C14:0) in the periplasm. Phospholipase A1 (phosphatidylglycerol, n-C14:0) (periplasm), no gene assigned.
- H2O + Phosphatidylglycerol (dihexadecanoyl, n-C16:0) → 2-Acyl-sn-glycero-3-phosphoglycerol (n-C16:0) + H+ + Hexadecanoate (n-C16:0) in the periplasm. Phospholipase A1 (phosphatidylglycerol, n-C16:0) (periplasm), no gene assigned.
- H2O + 1,2-ditetradecanoyl-sn-glycerol 3-phosphate → 1-tetradecanoyl-sn-glycerol 3-phosphate + H+ + Tetradecanoate (n-C14:0) in the periplasm. Phospholipase A2 (phosphatidate, n-C14:0) (periplasm) (EC 3.1.1.4), no gene assigned.
- 1-tetradecanoyl-sn-glycerol 3-phosphate + H2O → Glycerol 3-phosphate + H+ + Tetradecanoate (n-C14:0) in the periplasm. Lysophospholipase L1 (2-acylglycerophosphotidate, n-C14:0) (periplasm) (EC 3.1.1.5), no gene assigned.
- H2O + 1,2-dihexadecanoyl-sn-glycerol 3-phosphate → 1-hexadecanoyl-sn-glycerol 3-phosphate + H+ + Hexadecanoate (n-C16:0) in the periplasm. Phospholipase A2 (phosphatidate, n-C16:0) (periplasm) (EC 3.1.1.4), no gene assigned.
- 1-hexadecanoyl-sn-glycerol 3-phosphate + H2O → Glycerol 3-phosphate + H+ + Hexadecanoate (n-C16:0) in the periplasm. Lysophospholipase L1 (2-acylglycerophosphotidate, n-C16:0) (periplasm) (EC 3.1.1.5), no gene assigned.
- H2O + 1,2-dioctadec-11-enoyl-sn-glycerol 3-phosphate → 1-octadec-11-enoyl-sn-glycerol 3-phosphate + H+ + Octadecenoate (n-C18:1) in the periplasm. Phospholipase A2 (phosphatidate, n-C18:1) (periplasm), no gene assigned.
- 1-octadec-11-enoyl-sn-glycerol 3-phosphate + H2O → Glycerol 3-phosphate + H+ + Octadecenoate (n-C18:1) in the periplasm. Lysophospholipase L1 (2-acylglycerophosphotidate, n-C18:1) (periplasm), no gene assigned.
- 5 H+ + 3 NADH + Sulfite → 3 H2O + Hydrogen sulfide + 3 NAD+ in the cytosol. Sulfite reductase, no gene assigned.

Genes: DYE26_RS15295, plsX, DYE26_RS02420, DYE26_RS08890, DYE26_RS16865, plsY, DYE26_RS00540, DYE26_RS24880, DYE26_RS03840, DYE26_RS02440, DYE26_RS13415, DYE26_RS04585, DYE26_RS19870, DYE26_RS12380, DYE26_RS14565, pssA